Organism: Aggregatibacter actinomycetemcomitans 4S, genome GCF_023518055.1 (Gammaproteobacteria); 4 of 8 orthologous groups of one pathway present.

- PdxB, 4-phosphoerythronate dehydrogenase (COG1052; EC 1.1.1.290): LIN98_RS08125 (WP_005568190.1, 314 aa), LIN98_RS10040 (WP_005545502.1, 331 aa)
  4-phospho-D-erythronate + NAD(+) = (R)-3-hydroxy-2-oxo-4-phosphooxybutanoate + NADH + H(+)
- dxs, Deoxyxylulose-5-phosphate synthase (COG1154; EC 2.2.1.7): LIN98_RS06665 (WP_005546395.1, 616 aa)
  D-glyceraldehyde 3-phosphate + pyruvate + H(+) = 1-deoxy-D-xylulose 5-phosphate + CO2
- pdxK, Pyridoxal/pyridoxine/pyridoxamine kinase (COG2240; EC 2.7.1.35): LIN98_RS07195 (WP_005539240.1, 285 aa)
  pyridoxal + ATP = pyridoxal 5'-phosphate + ADP + H(+)
- pdxH, Pyridoxine/pyridoxamine 5'-phosphate oxidase (COG0259; EC 1.4.3.5): LIN98_RS01670 (WP_005548142.1, 210 aa)
  (1) pyridoxamine 5'-phosphate + O2 + H2O = pyridoxal 5'-phosphate + H2O2 + NH4(+). (2) pyridoxine 5'-phosphate + O2 = pyridoxal 5'-phosphate + H2O2
Not found in this genome: pdxA (COG1995), pdxJ (COG0854), SNZ1 (COG0214), SNZ2 (COG0311)

Pathway or system: Pyridoxal phosphate biosynthesis.
